Aquaporin-mediated transport

Organism: Bos taurus
Source: Reactome R-BTA-445717; GO: water transport (GO:0006833)

Inferred computationally, by protein orthology, from the curated human pathway; names of forms and residue numbers follow that pathway's proteins.

Evidence (PubMed): 15901243, 15809071, 16107722, 20224213, 11773613, 17222168, 19448080, 16650285, 15340377, 19096770, 15924268, 17961083

Parent pathway: Transport of small molecules
Sub-pathways:
- Vasopressin regulates renal water homeostasis via Aquaporins
- Transport of glycerol from adipocytes to the liver by Aquaporins
- Passive transport by Aquaporins

Genes (sub-pathways included) (39): AQP1, AQP10, AQP11, AQP12, AQP2, AQP3, AQP4, AQP5, AQP7, AQP8, AQP9, AVP, AVPR2, GNB1, GNB2, GNB3, GNB4, GNB5, GNG10, GNG11, GNG12, GNG13, GNG2, GNG3, GNG4, GNG5, GNG7, GNG8, GNGT1, GNGT2, MIP, MYO5B, PRKACA, PRKAR1A, PRKAR1B, PRKAR2A, PRKAR2B, RAB11A, RAB11FIP2